L-arginine biosynthesis in Neisseria elongata subsp. glycolytica ATCC 29315

Class: Amino-acid biosynthesis. Proteins placed by automatic annotation (unreviewed entries).

Sub-pathway: N(2)-acetyl-L-ornithine from L-glutamate
Step 1 of 4: amino-acid N-acetyltransferase (EC 2.3.1.1). Genes: argA (NELON_09075, D4DPK8)
  L-glutamate + acetyl-CoA = N-acetyl-L-glutamate + CoA + H(+) [RHEA:24292]
Step 1 of 4: amino-acid N-acetyltransferase (EC 2.3.1.1); glutamate N-acetyltransferase (EC 2.3.1.35). Genes: argJ (NELON_01205, D4DPT5)
  L-glutamate + acetyl-CoA = N-acetyl-L-glutamate + CoA + H(+) [RHEA:24292]
  N(2)-acetyl-L-ornithine + L-glutamate = N-acetyl-L-glutamate + L-ornithine [RHEA:15349]
Step 2 of 4: acetylglutamate kinase (EC 2.7.2.8). Genes: argB (NELON_09250, D4DPG2)
  N-acetyl-L-glutamate + ATP = N-acetyl-L-glutamyl 5-phosphate + ADP [RHEA:14629]
Step 3 of 4: N-acetyl-gamma-glutamyl-phosphate reductase (EC 1.2.1.38). Genes: argC (NELON_09685, A0A0B5CP39)
  N-acetyl-L-glutamate 5-semialdehyde + phosphate + NADP(+) = N-acetyl-L-glutamyl 5-phosphate + NADPH + H(+) [RHEA:21588]
Step 4 of 4: acetylornithine transaminase (EC 2.6.1.11). Genes: argD (NELON_09145, D4DPJ0)
  N(2)-acetyl-L-ornithine + 2-oxoglutarate = N-acetyl-L-glutamate 5-semialdehyde + L-glutamate [RHEA:18049]

Sub-pathway: carbamoyl phosphate from bicarbonate
Step 1 of 1: carbamoyl-phosphate synthase (glutamine-hydrolyzing) (EC 6.3.5.5). Genes: carA (NELON_02575, D4DMR4)
  hydrogencarbonate + L-glutamine + 2 ATP + H2O = carbamoyl phosphate + L-glutamate + 2 ADP + phosphate + 2 H(+) [RHEA:18633]
  L-glutamine + H2O = L-glutamate + NH4(+) [RHEA:15889]
Step 1 of 1: carbamoyl-phosphate synthase (glutamine-hydrolyzing) (EC 6.3.5.5); carbamoyl-phosphate synthase (ammonia) (EC 6.3.4.16). Genes: carB (NELON_03630, D4DQT7)
  hydrogencarbonate + L-glutamine + 2 ATP + H2O = carbamoyl phosphate + L-glutamate + 2 ADP + phosphate + 2 H(+) [RHEA:18633]
  hydrogencarbonate + NH4(+) + 2 ATP = carbamoyl phosphate + 2 ADP + phosphate + 2 H(+) [RHEA:18029]

Sub-pathway: L-arginine from L-ornithine and carbamoyl phosphate
Step 1 of 3: ornithine carbamoyltransferase (EC 2.1.3.3). Genes: NELON_03685 (D4DQV3)
  carbamoyl phosphate + L-ornithine = L-citrulline + phosphate + H(+) [RHEA:19513]
Step 2 of 3: argininosuccinate synthase (EC 6.3.4.5). Genes: argG (NELON_08780, A0A0B5CIV9)
  L-citrulline + L-aspartate + ATP = 2-(N(omega)-L-arginino)succinate + AMP + diphosphate + H(+) [RHEA:10932]
Step 3 of 3: argininosuccinate lyase (EC 4.3.2.1). Genes: argH (NELON_05580, D4DP04)
  2-(N(omega)-L-arginino)succinate = fumarate + L-arginine [RHEA:24020]
